MapMan bin: Chromatin organisation > post-translational histone modification > histone deacetylation > HD1 histone deacetylase family > class-I histone deacetylase activities
Species: Ananas comosus
Database: MapMan bin assignment (PLAZA 5.0)
Identifier: 12.3.2.1.1
Parent bin: Chromatin organisation > post-translational histone modification > histone deacetylation > HD1 histone deacetylase family
Child terms with annotated genes: Chromatin organisation > post-translational histone modification > histone deacetylation > HD1 histone deacetylase family > class-I histone deacetylase activities > HDA9-PWR deacetylation complex (3); Chromatin organisation > post-translational histone modification > histone deacetylation > HD1 histone deacetylase family > class-I histone deacetylase activities > SNL-HDA19 histone deacetylase complex (16); Chromatin organisation > post-translational histone modification > histone deacetylation > HD1 histone deacetylase family > class-I histone deacetylase activities > histone deacetylase (HDA8) (6)

Chromatin organisation > post-translational histone modification > histone deacetylation > HD1 histone deacetylase family > class-I histone deacetylase activities > HDA9-PWR deacetylation complex (3):
Aco001552, Aco004889, Aco008529

Chromatin organisation > post-translational histone modification > histone deacetylation > HD1 histone deacetylase family > class-I histone deacetylase activities > SNL-HDA19 histone deacetylase complex (16):
Aco008892, Aco010461, Aco012318, Aco014373, Aco016535, Aco019520, Aco022184, Aco025588, Aco026085, Aco031064, Aco031398, LOC109710105, LOC109716277, LOC109717343, LOC109720946, LOC109722180

Chromatin organisation > post-translational histone modification > histone deacetylation > HD1 histone deacetylase family > class-I histone deacetylase activities > histone deacetylase (HDA8) (6):
Aco014373, Aco016535, Aco016700, Aco026085, LOC109717049, LOC109722807
